Agmatine biosynthesis in Nitrospina gracilis 3/211

Class: Amine and polyamine biosynthesis. Proteins placed by automatic annotation (unreviewed entries).

Sub-pathway: agmatine from L-arginine
Step 1 of 1: arginine decarboxylase (EC 4.1.1.19). Genes: speA (NITGR_570003, M1YKN5)
  L-arginine + H(+) = agmatine + CO2 [RHEA:17641]
